L-isoleucine biosynthesis in Cellulosimicrobium protaetiae

Class: Amino-acid biosynthesis. Proteins placed by automatic annotation (unreviewed entries).

Sub-pathway: 2-oxobutanoate from pyruvate
Step 1 of 3: (R)-citramalate synthase (EC 2.3.3.21). Genes: FIC82_008855 (A0A6M5UGU1)
  pyruvate + acetyl-CoA + H2O = (3R)-citramalate + CoA + H(+) [RHEA:19045]

Sub-pathway: L-isoleucine from 2-oxobutanoate
Step 1 of 4: acetolactate synthase (EC 2.2.1.6). Genes: FIC82_008815 (A0A6M5UDK4), ilvN (FIC82_008820, A0A6M5UG55)
  2 pyruvate + H(+) = (2S)-2-acetolactate + CO2 [RHEA:25249]
Step 2 of 4: ketol-acid reductoisomerase (NADP(+)) (EC 1.1.1.86); ketol-acid reductoisomerase [NAD(P)(+)] (EC 1.1.1.383). Genes: ilvC (FIC82_008825, A0A6M5UF74)
  (2R)-2,3-dihydroxy-3-methylbutanoate + NADP(+) = (2S)-2-acetolactate + NADPH + H(+) [RHEA:22068]
  (2R,3R)-2,3-dihydroxy-3-methylpentanoate + NADP(+) = (S)-2-ethyl-2-hydroxy-3-oxobutanoate + NADPH + H(+) [RHEA:13493]
Step 3 of 4: dihydroxy-acid dehydratase (EC 4.2.1.9). Genes: ilvD (FIC82_008765, A0A6M5UE46), ilvD (FIC82_008760, A0A6M5UGI4)
  (2R,3R)-2,3-dihydroxy-3-methylpentanoate = (S)-3-methyl-2-oxopentanoate + H2O [RHEA:27694]
  (2R)-2,3-dihydroxy-3-methylbutanoate = 3-methyl-2-oxobutanoate + H2O [RHEA:24809]
Step 4 of 4: branched-chain-amino-acid transaminase (EC 2.6.1.42). Genes: FIC82_008845 (A0A6M5UCP0)
  L-leucine + 2-oxoglutarate = 4-methyl-2-oxopentanoate + L-glutamate [RHEA:18321]
  L-valine + 2-oxoglutarate = 3-methyl-2-oxobutanoate + L-glutamate [RHEA:24813]
  L-isoleucine + 2-oxoglutarate = (S)-3-methyl-2-oxopentanoate + L-glutamate [RHEA:24801]
